Fusobacterium nucleatum JD-Fn1
==============================

Carbohydrate-active enzymes of this genome, by CAZy family (locus or protein name [GenBank protein]).
Taxonomy ID: 851
Lineage: cellular organisms; Bacteria; Fusobacteriati; Fusobacteriota; Fusobacteriia; Fusobacteriales; Fusobacteriaceae; Fusobacterium
Glycoside Hydrolases (GH) in 6 proteins; GlycosylTransferases (GT) in 30 proteins; Carbohydrate Esterases (CE) in 5 proteins; Carbohydrate-Binding Modules (CBM) in 3 proteins

GH32 (1): PGW91_01395 [WCB32840.1]
GH73 (1): PGW91_10710 [WCB32365.1]
GH77 (1): PGW91_03415 (MalQ) [WCB33234.1]
GH191 (1): PGW91_05550 [WCB33706.1]
GT1 (1): PGW91_10905 [WCB32404.1]
GT2 (6): PGW91_10915 [WCB32406.1]; PGW91_01340 [WCB32830.1]; PGW91_10295 [WCB32283.1]; PGW91_02165 [WCB32990.1]; PGW91_10225 [WCB32270.1]; PGW91_05365 [WCB33611.1]
GT4 (3): PGW91_01295 [WCB32821.1]; PGW91_10210 [WCB32267.1]; PGW91_01330 [WCB32828.1]
GT4+CE4 (1): PGW91_00800 [WCB32726.1]
GT5 (1): PGW91_03440 [WCB33239.1]
GT9 (5): PGW91_02785 [WCB33112.1]; PGW91_01290 [WCB32820.1]; PGW91_05355 [WCB33609.1]; PGW91_05345 [WCB33607.1]; PGW91_05360 [WCB33610.1]
GT19 (1): PGW91_05060 (LpxB) [WCB33554.1]
GT28 (1): PGW91_06755 (MurG) [WCB31642.1]
GT30 (1): PGW91_10625 (TrmB) [WCB32348.1]
GT32 (1): PGW91_01350 [WCB32832.1]
GT35 (1): PGW91_03420 [WCB33235.1]
GT51 (2): PGW91_05160 (PbpC) [WCB33574.1]; PGW91_05440 [WCB33626.1]
GT104 (1): PGW91_04215 (EarP) [WCB33392.1]
GT119 (2): PGW91_08870 [WCB32028.1]; PGW91_02565 (RodA) [WCB33068.1]
GT121 (2): PGW91_01365 [WCB32835.1]; PGW91_01310 [WCB32824.1]
GTnc (1): PGW91_10240 [WCB32273.1]
CE4 (2): PGW91_01345 [WCB32831.1]; PGW91_01335 [WCB32829.1]
CE9 (1): PGW91_01975 (NagA) [WCB32953.1]
CE11 (1): PGW91_05080 (LpxC) [WCB33558.1]
CBM48+GH13 (2): PGW91_03425 (GlgB) [WCB33236.1]; PGW91_03740 [WCB33299.1]
CBM50+CBM50 (1): PGW91_05655 [WCB33667.1]